AMP biosynthesis via de novo pathway in Exiguobacterium artemiae 255-15

Class: Purine metabolism. Proteins placed by automatic annotation (unreviewed entries).

Sub-pathway: AMP from IMP
Step 2 of 2: adenylosuccinate lyase (EC 4.3.2.2). Genes: Exig_0449 (B1YJ01)
  N(6)-(1,2-dicarboxyethyl)-AMP = fumarate + AMP [RHEA:16853]
  (2S)-2-[5-amino-1-(5-phospho-beta-D-ribosyl)imidazole-4-carboxamido]succinate = 5-amino-1-(5-phospho-beta-D-ribosyl)imidazole-4-carboxamide + fumarate [RHEA:23920]
